# Lipopolysaccharide biosynthesis - Caulobacter vibrioides NA1000
KEGG pathway ccs00540
Organism: Caulobacter vibrioides NA1000 (Prokaryotes > Bacteria > Alphaproteobacteria > Caulobacter)
Derived from the reference map by orthology, which does not show that the pathway is active here.
Class: Metabolism > Glycan biosynthesis and metabolism

KDO2-lipid A biosynthesis, Raetz pathway, LpxL-LpxM type (module M00060, partly present):
1. UDP-N-acetyl-alpha-D-glucosamine => UDP-3-O-(3-hydroxytetradecanoyl)-N-acetylglucosamine. (3R)-3-Hydroxytetradecanoyl-[acyl-carrier protein] + UDP-N-acetyl-alpha-D-glucosamine <=> Acyl-carrier protein + UDP-3-O-(3-hydroxytetradecanoyl)-N-acetylglucosamine (R04567, EC 2.3.1.129). Catalysed by UDP-N-acetylglucosamine acyltransferase: lpxA (CCNA_01988).
2. UDP-3-O-(3-hydroxytetradecanoyl)-N-acetylglucosamine => UDP-3-O-(3-hydroxytetradecanoyl)-D-glucosamine. UDP-3-O-(3-hydroxytetradecanoyl)-N-acetylglucosamine + H2O <=> UDP-3-O-(3-hydroxytetradecanoyl)-D-glucosamine + Acetate (R04587, EC 3.5.1.108). Catalysed by UDP-3-O-[3-hydroxymyristoyl] N-acetylglucosamine deacetylase: lpxC (CCNA_02064).
3. UDP-3-O-(3-hydroxytetradecanoyl)-D-glucosamine => UDP-2,3-bis(3-hydroxytetradecanoyl)glucosamine. UDP-3-O-(3-hydroxytetradecanoyl)-D-glucosamine + (3R)-3-Hydroxytetradecanoyl-[acyl-carrier protein] <=> UDP-2,3-bis(3-hydroxytetradecanoyl)glucosamine + Acyl-carrier protein (R04550, EC 2.3.1.191). Catalysed by UDP-3-O-[3-hydroxymyristoyl] glucosamine N-acyltransferase: lpxD (CCNA_01990).
4. UDP-2,3-bis(3-hydroxytetradecanoyl)glucosamine => Lipid X. UDP-2,3-bis(3-hydroxytetradecanoyl)glucosamine + H2O <=> UMP + Lipid X (R04549, EC 3.6.1.54). Catalysed by UDP-2,3-diacylglucosamine hydrolase: lpxI (CCNA_01987).
5. UDP-2,3-bis(3-hydroxytetradecanoyl)glucosamine + Lipid X => Lipid A disaccharide. UDP-2,3-bis(3-hydroxytetradecanoyl)glucosamine + Lipid X <=> UDP + Lipid A disaccharide (R04606, EC 2.4.1.182). Catalysed by lipid-A-disaccharide synthase: lpxB (CCNA_01986).
6. Lipid A disaccharide => 2,3,2'3'-Tetrakis(3-hydroxytetradecanoyl)-D-glucosaminyl-1,6-beta-D-glucosamine 1,4'-bisphosphate. ATP + Lipid A disaccharide <=> ADP + 2,3,2'3'-Tetrakis(3-hydroxytetradecanoyl)-D-glucosaminyl-1,6-beta-D-glucosamine 1,4'-bisphosphate (R04657, EC 2.7.1.130). Catalysed by tetraacyldisaccharide 4'-kinase: lpxK (CCNA_00303).
7. 2,3,2'3'-Tetrakis(3-hydroxytetradecanoyl)-D-glucosaminyl-1,6-beta-D-glucosamine 1,4'-bisphosphate => 3-Deoxy-D-manno-octulosonyl-lipid IV(A). 2,3,2'3'-Tetrakis(3-hydroxytetradecanoyl)-D-glucosaminyl-1,6-beta-D-glucosamine 1,4'-bisphosphate + CMP-3-deoxy-D-manno-octulosonate <=> 3-Deoxy-D-manno-octulosonyl-lipid IV(A) + CMP (R04658, EC 2.4.99.12). Catalysed by 3-deoxy-D-manno-octulosonic-acid transferase: CCNA_00304.
8. 3-Deoxy-D-manno-octulosonyl-lipid IV(A) => KDO2-lipid IVA. 3-Deoxy-D-manno-octulosonyl-lipid IV(A) + CMP-3-deoxy-D-manno-octulosonate <=> KDO2-lipid IVA + CMP (R05074, EC 2.4.99.13). Catalysed by 3-deoxy-D-manno-octulosonic-acid transferase: CCNA_00304.
9. KDO2-lipid IVA => Lauroyl-KDO2-lipid IV(A). Reaction R05146. No gene is listed for this step.
10. Lauroyl-KDO2-lipid IV(A) => KDO2-lipid A. Reaction R05075. No gene is listed for this step.

Further reactions:
- 3-Deoxy-D-manno-octulosonyl-lipid IV(A) + CMP-3-deoxy-D-manno-octulosonate <=> Di[3-deoxy-D-manno-octulosonyl]-lipid IV(A) + CMP (R06285, EC 2.4.99.13). Catalysed by 3-deoxy-D-manno-octulosonic-acid transferase: CCNA_00304.

Other genes on the map:
- CCNA_02333: lipid
- CCNA_03202: lipid
